L-histidine biosynthesis in Lachnospira pectinoschiza

Class: Amino-acid biosynthesis. Proteins placed by automatic annotation (unreviewed entries).

Sub-pathway: L-histidine from 5-phospho-alpha-D-ribose 1-diphosphate
Step 1 of 9: ATP phosphoribosyltransferase (EC 2.4.2.17). Genes: hisG (SAMN05216544_0958, A0A1G9VGJ6)
  1-(5-phospho-beta-D-ribosyl)-ATP + diphosphate = 5-phospho-alpha-D-ribose 1-diphosphate + ATP [RHEA:18473]
Step 4 of 9: 1-(5-phosphoribosyl)-5-[(5-phosphoribosylamino)methylideneamino]imidazole-4-carboxamide isomerase (EC 5.3.1.16); phosphoribosyl-AMP cyclohydrolase (EC 3.5.4.19); phosphoribosyl-ATP diphosphatase (EC 3.6.1.31). Genes: hisI (SAMN05216544_0955, A0A1G9VHL2)
  1-(5-phospho-beta-D-ribosyl)-5-[(5-phospho-beta-D-ribosylamino)methylideneamino]imidazole-4-carboxamide = 5-[(5-phospho-1-deoxy-D-ribulos-1-ylimino)methylamino]-1-(5-phospho-beta-D-ribosyl)imidazole-4-carboxamide [RHEA:15469]
  1-(5-phospho-beta-D-ribosyl)-5'-AMP + H2O = 1-(5-phospho-beta-D-ribosyl)-5-[(5-phospho-beta-D-ribosylamino)methylideneamino]imidazole-4-carboxamide [RHEA:20049]
  1-(5-phospho-beta-D-ribosyl)-ATP + H2O = 1-(5-phospho-beta-D-ribosyl)-5'-AMP + diphosphate + H(+) [RHEA:22828]
Step 5 of 9: imidazole glycerol-phosphate synthase (EC 4.3.2.10). Genes: hisF (SAMN05216544_0827, A0A1G9V641)
  5-[(5-phospho-1-deoxy-D-ribulos-1-ylimino)methylamino]-1-(5-phospho-beta-D-ribosyl)imidazole-4-carboxamide + L-glutamine = D-erythro-1-(imidazol-4-yl)glycerol 3-phosphate + 5-amino-1-(5-phospho-beta-D-ribosyl)imidazole-4-carboxamide + L-glutamate + H(+) [RHEA:24793]
Step 5 of 9: imidazole glycerol-phosphate synthase (EC 4.3.2.10); glutaminase (EC 3.5.1.2). Genes: hisH (SAMN05216544_0826, A0A1G9V625)
  5-[(5-phospho-1-deoxy-D-ribulos-1-ylimino)methylamino]-1-(5-phospho-beta-D-ribosyl)imidazole-4-carboxamide + L-glutamine = D-erythro-1-(imidazol-4-yl)glycerol 3-phosphate + 5-amino-1-(5-phospho-beta-D-ribosyl)imidazole-4-carboxamide + L-glutamate + H(+) [RHEA:24793]
  L-glutamine + H2O = L-glutamate + NH4(+) [RHEA:15889]
Step 6 of 9: imidazoleglycerol-phosphate dehydratase (EC 4.2.1.19). Genes: hisB (SAMN05216544_0956, A0A1G9VGR7)
  D-erythro-1-(imidazol-4-yl)glycerol 3-phosphate = 3-(imidazol-4-yl)-2-oxopropyl phosphate + H2O [RHEA:11040]
Step 7 of 9: histidinol-phosphate transaminase (EC 2.6.1.9). Genes: hisC (SAMN05216544_1808, A0A1G9YEH6)
  L-histidinol phosphate + 2-oxoglutarate = 3-(imidazol-4-yl)-2-oxopropyl phosphate + L-glutamate [RHEA:23744]
Step 8 of 9: histidinol-phosphatase (EC 3.1.3.15). Genes: SAMN05216544_1127 (A0A1G9VYC3)
  L-histidinol phosphate + H2O = L-histidinol + phosphate [RHEA:14465]
Step 9 of 9: histidinol dehydrogenase (EC 1.1.1.23). Genes: hisD (SAMN05216544_0957, A0A1G9VH37)
  L-histidinol + 2 NAD(+) + H2O = L-histidine + 2 NADH + 3 H(+) [RHEA:20641]

Not placed at a step:
Other members. Genes: hisZ (SAMN05216544_0959, A0A1G9VH97)
